Pathway: Quorum sensing - Dehalogenimonas lykanthroporepellens
KEGG pathway dly02024
Organism: Dehalogenimonas lykanthroporepellens (Prokaryotes > Bacteria > Chloroflexota > Dehalogenimonas)
The steps and any description are KEGG's general ones. This genome's genes are matched to them by orthology.
Class: Cellular Processes > Cellular community - prokaryotes

Quorum sensing (QS) is a regulatory system that allows bacteria to share information about cell density and adjust gene expression accordingly. All QS bacteria produce and release chemical signal molecules called autoinducers (AIs) that increase in concentration as a function of cell density. The most commonly studied AIs belong to one of the following three categories: acylated homoserine lactones, also referred to as AI-1, used by Gram-negative bacteria; peptide signals, used by Gram-positive bacteria; and AI-2, used by both Gram-negative and Gram-positive bacteria. QS can be divided into at least 4 steps: production of AIs by the bacterial cell; release of AIs, either actively or passively, into the surrounding environment; recognition of AIs by specific receptors; and leading to changes in gene regulation once they exceed a threshold concentration. The processes controlled by QS include virulence, competence, conjugation, antibiotic production, motility, sporulation, and biofilm formation.

[Genes]
  Dehly_0494: anthranilate synthase component I [K01657; EC 4.1.3.27]
  Dehly_0495: glutamine amidotransferase of anthranilate synthase [K01658; EC 4.1.3.27]
  Dehly_1149: two component transcriptional regulator, winged helix family [K07667]
  Dehly_1452: inner-membrane translocator [K01997]
  Dehly_1453: inner-membrane translocator [K01998]
  Dehly_1455: ABC transporter related protein [K01995]
  Dehly_1456: ABC transporter related protein [K01996]
  Dehly_0798: AMP-dependent synthetase and ligase [K01897; EC 6.2.1.3]
  Dehly_0598: transcriptional regulator, Crp/Fnr family [K10914]
  Dehly_1336: transcriptional regulator, Crp/Fnr family [K10914]
  Dehly_0516: riboflavin biosynthesis protein RibD [K11752; EC 3.5.4.26, 1.1.1.193]
  Dehly_0558: extracellular solute-binding protein family 5 [K15580]
  Dehly_1218: Tagatose-bisphosphate aldolase [K01635; EC 4.1.2.40]
  Dehly_0339: preprotein translocase, SecE subunit [K03073]
  Dehly_1475: preprotein translocase, SecG subunit [K03075]
  Dehly_1077: preprotein translocase, SecY subunit [K03076]
  Dehly_1114: preprotein translocase, YajC subunit [K03210]
  Dehly_0213: preprotein translocase, SecA subunit [K03070; EC 7.4.2.8]
  Dehly_1220: two component transcriptional regulator, LuxR family [K07692]

[Compounds on the reference map, across all species]
Oxygen; Orthophosphate; Sulfate; Succinate semialdehyde; 4-Aminobutanoate; L-Noradrenaline; L-Adrenaline; L-Fucose; N-Butyryl-L-homoserine lactone; N-(3-Oxooctanoyl)homoserine lactone; N-Heptanoylhomoserine lactone; N-(3-Hydroxy-7-cis-tetradecenoyl)homoserine lactone; 2-Heptyl-3-hydroxy-quinolone; AI-2; 3',5'-Cyclic diGMP; CAI-1; N-Acyl-L-homoserine lactone; cis-11-Methyl-2-dodecenoic acid; 2-Heptyl-4(1H)-quinolone; N-(4-Coumaroyl)-L-homoserine lactone; (4S)-4-Hydroxy-5-phosphooxypentane-2,3-dione; N-(3-Hydroxybutanoyl)-L-homoserine lactone; N-Hexanoyl-L-homoserine lactone; N-(3-Oxohexanoyl)-L-homoserine lactone; N-Octanoyl-L-homoserine lactone; N-3-Hydroxyoctanoyl-L-homoserine lactone; N-3-Oxo-dodecanoyl-L-homoserine lactone; cis-2-Dodecenoic acid; AIP-1; CSP; CSP; Blp; SHP2; SHP3; cCF10; iCF10; cAD1; iAD1; ComX pheromone; PhrA pentapeptide; PhrC pentapeptide; PhrE pentapeptide; PhrF pentapeptide; PhrG pentapeptide; PhrH pentapeptide; PhrK pentapeptide; NprX peptide; PapR peptide; AIP-2; AIP-3; AIP-4; AgrD peptide; AgrD1 peptide; GBAP; R-THMF
